Vitamin B12 metabolism in Staphylococcus aureus ST228 18412
Subsystem of AGORA2 Staphylococcus aureus ST228 18412, a genome-scale metabolic model of Staphylococcus aureus ST228 18412, version 2.01. It holds 11 reactions and 3 genes.

1. Cobinamide adenyltransferase (CBIAT), EC 2.5.1.17
   ATP + Cobinamide + H+ <-> Adenosyl cobinamide + triphosphate(5-)  (cytosol)

2. Adenosyl cobinamide kinase (ADOCBIK), EC 2.7.1.156
   Adenosyl cobinamide + ATP -> Adenosyl cobinamide phosphate + ADP + H+  (cytosol)

3. Adenosyl cobinamide phosphate guanyltransferase (ACBIPGT), EC 2.7.1.156
   Adenosyl cobinamide phosphate + GTP + H+ -> Adenosine-GDP-cobinamide + Diphosphate  (cytosol)

4. Adenosylcobalamin 5-phosphate synthase (ADOCBLS), EC 3.1.3.73
   Adenosine-GDP-cobinamide + N1-(alpha-D-ribosyl)-5,6-dimethylbenzimidazole -> Adenosylcobalamin + GMP + H+  (cytosol)

5. cob(I)alamin adenosyltransferase (CBLAT), EC 2.5.1.17
   ATP + Cob(I)alamin + H+ <-> Adenosylcobalamin + triphosphate(5-)  (cytosol)

6. Oxygen Independent coproporphyrinogen-III oxidase (CPPPGO2), EC 1.3.99.22
   2 S-Adenosyl-L-methionine + Coproporphyrinogen III -> 2 CO2 + 2 5-Deoxyadenosine + 2 L-methionine + Protoporphyrinogen IX  (cytosol)

7. alpha-ribazole 5-phosphate phosphatase (RZ5PP), EC 3.1.3.-
   N1-(5-Phospho-alpha-D-ribosyl)-5,6-dimethylbenzimidazole + H2O -> phosphate + N1-(alpha-D-ribosyl)-5,6-dimethylbenzimidazole  (cytosol)

8. S adenosyl L methionine uroporphyrinogen III C methyltransferase (UPP3MT3)
   S-Adenosyl-L-methionine + Uroporphyrinogen III <-> S-Adenosyl-L-homocysteine + H+ + Precorrin 1  (cytosol)
   Genes: Staphylococcus_aureus_ST228_18412__.RAST.CDS.2250

9. S adenosyl L methionine precorrin 1 C methyltransferase (P1CM)
   S-Adenosyl-L-methionine + Precorrin 1 <-> S-Adenosyl-L-homocysteine + dihydrosirohydrochlorin  (cytosol)
   Genes: Staphylococcus_aureus_ST228_18412__.RAST.CDS.2250

10. sirohydrochlorin dehydrogenase (NAD) (SHCHD2), EC 1.3.1.76, 2.1.1.107
   dihydrosirohydrochlorin + NAD+ -> H+ + NADH + sirohydrochlorin  (cytosol)
   Genes: 1075082.3.2237_2.peg or 1075082.3.2460_1.peg

11. sirohydrochlorin ferrochelatase (SHCHF), EC 2.1.1.107, 1.3.1.76, 4.99.1.4
   Fe2+ + sirohydrochlorin -> 3 H+ + Siroheme  (cytosol)

Genes: Staphylococcus_aureus_ST228_18412__.RAST.CDS.2250, 1075082.3.2237_2.peg, 1075082.3.2460_1.peg